Organism: Spinacia oleracea
Source: PlantRegMap (part 1 of 3)
Method: promoter scan with the factor's binding motif, no further support

Genes with the motif in their promoter (5119):
Sp_000020_nftc, Sp_000060_dkjs, Sp_000240_schn, Sp_000330_ftzr, Sp_000351z14, Sp_000370_yctx, Sp_000430_uoxm, Sp_000440_yowg, Sp_000460_nyyz, Sp_000500_gprt, Sp_000680_ijdp, Sp_000811z31, Sp_000821z32, Sp_000920_rutk, Sp_000930_yqgu, Sp_001040_fnmz, Sp_001050_oezp, Sp_001070_untf, Sp_001120_kcaz, Sp_001180_nkdz, Sp_001240_guga, Sp_001280_ojoj, Sp_001290_whwg, Sp_001320_zqgm, Sp_001380_cqek,
Sp_001460_fxpa, Sp_001510_oaws, Sp_001570_rfup, Sp_001580_rywu, Sp_001630_afnj, Sp_001720_sfow, Sp_001770_ngjk, Sp_001820_oqok, Sp_001860_ywti, Sp_001920_jatn, Sp_001970_kcep, Sp_001981z75, Sp_001990_fnwo, Sp_002110_wyza, Sp_002151z78, Sp_002180_jims, Sp_002210_xuwo, Sp_002240_izxi, Sp_002250_ejsc, Sp_002260_zuye, Sp_002270_yfxi, Sp_002280_ufoc, Sp_002290_cxoo, Sp_002300_mfty, Sp_002340_mxzq,
Sp_002450_dsmi, Sp_002451z84, Sp_002480_fihh, Sp_002500_qdzc, Sp_002550_kzsc, Sp_002560_dpuo, Sp_002590_xwyh, Sp_002670_dawm, Sp_002740_jjup, Sp_002750_drop, Sp_002860_wmgy, Sp_002870_qerg, Sp_002940_zeny, Sp_002971z99, Sp_002990_cghr, Sp_003061z107, Sp_003150_enie, Sp_003170_kkod, Sp_003200_yjcq, Sp_003230_fdpg, Sp_003320_ssgy, Sp_003330_xiwf, Sp_003340_kszs, Sp_003380_fifa, Sp_003520_asjm,
Sp_003530_mfip, Sp_003540_ppmn, Sp_003590_tmqe, Sp_003600_oqtx, Sp_003650_xgqp, Sp_003730_kutw, Sp_003811z120, Sp_003850_zqxs, Sp_003870_ondi, Sp_003900_zahq, Sp_003920_opsn, Sp_004050_mwkg, Sp_004060_hkfx, Sp_004150_xmya, Sp_004270_eaaq, Sp_004360_gcja, Sp_004370_hrut, Sp_004470_hitr, Sp_004491z152, Sp_004570_ukdg, Sp_004700_dzys, Sp_004710_gpgr, Sp_004730_mmzy, Sp_004740_rktc, Sp_004760_ufzf,
Sp_004780_rhsg, Sp_004850_pcqa, Sp_004920_iptc, Sp_004970_xejr, Sp_005020_gmns, Sp_005030_fqaq, Sp_005040_mgzk, Sp_005060_cahi, Sp_005080_mign, Sp_005090_nxew, Sp_005140_fsrk, Sp_005160_dmgq, Sp_005210_qcfq, Sp_005240_emgd, Sp_005341z266, Sp_005370_rxhu, Sp_005380_smnq, Sp_005430_sckz, Sp_005480_idnz, Sp_005510_gyqc, Sp_005580_xorc, Sp_005590_qdkx, Sp_005611z387, Sp_005660_cndj, Sp_005681z390,
Sp_005681z391, Sp_005700_rdwu, Sp_005710_gmkd, Sp_005750_pruc, Sp_005800_dxse, Sp_005820_cnax, Sp_005840_iyxx, Sp_005930_fnou, Sp_005970_nffr, Sp_006040_dhkx, Sp_006050_mmaf, Sp_006070_kjke, Sp_006110_ymje, Sp_006180_dejj, Sp_006190_inxw, Sp_006270_wpat, Sp_006400_kzid, Sp_006500_igjr, Sp_006510_sekm, Sp_006581z410, Sp_006620_ysuo, Sp_006710_ryth, Sp_006830_dmag, Sp_006880_jgjk, Sp_006881z422,
Sp_006940_gape, Sp_006941z427, Sp_007040_uwnz, Sp_007160_fmdw, Sp_007170_wwxe, Sp_007260_kqeh, Sp_007290_psnh, Sp_007350_fcmi, Sp_007360_rrgt, Sp_007450_pnti, Sp_007490_tkyp, Sp_007500_zpkm, Sp_007540_escd, Sp_007550_myja, Sp_007610_wffg, Sp_007650_fegq, Sp_007690_zxxr, Sp_007740_xgwe, Sp_007820_gpnk, Sp_007860_sigc, Sp_007910_utso, Sp_007911z462, Sp_007930_kurt, Sp_008030_ekix, Sp_008050_retr,
Sp_008100_hqwp, Sp_008160_rgys, Sp_008231z471, Sp_008250_jpds, Sp_008270_jieo, Sp_008290_nweu, Sp_008430_echm, Sp_008450_hemf, Sp_008500_nhzm, Sp_008550_pprc, Sp_008600_oszt, Sp_008760_isnf, Sp_008780_frur, Sp_008871z498, Sp_008890_jqtc, Sp_008900_gefx, Sp_008920_ahtz, Sp_008940_zrjz, Sp_008970_jxqt, Sp_009040_prxc, Sp_009060_yaii, Sp_009070_yrcx, Sp_009160_fttf, Sp_009161z500, Sp_009190_zief,
Sp_009290_wckf, Sp_009340_ywik, Sp_009350_yooe, Sp_009410_imjr, Sp_009611z507, Sp_009620_xhdr, Sp_009680_uuxq, Sp_009691z508, Sp_009780_nkfq, Sp_009830_xfyn, Sp_009841z511, Sp_009900_gera, Sp_009920_pcjr, Sp_009921z518, Sp_009940_agrk, Sp_010050_yanz, Sp_010060_scjm, Sp_010090_kyoh, Sp_010101z526, Sp_010170_rkni, Sp_010280_zstx, Sp_010290_uffc, Sp_010291z536, Sp_010330_sihs, Sp_010331z542,
Sp_010340_geeq, Sp_010410_znoq, Sp_010580_catk, Sp_010650_ezhe, Sp_010700_yous, Sp_010830_wgjj, Sp_010880_magk, Sp_010881z566, Sp_010900_ecsz, Sp_010901z567, Sp_010920_gqgo, Sp_010980_zjmc, Sp_010981z576, Sp_011000_iyuf, Sp_011040_emjz, Sp_011120_dart, Sp_011210_pgua, Sp_011270_tqcr, Sp_011340_ydgz, Sp_011350_afhe, Sp_011360_rwyh, Sp_011370_iwku, Sp_011420_xkst, Sp_011430_epea, Sp_011470_dfpk,
Sp_011490_oiic, Sp_011500_ctpi, Sp_011520_xmqu, Sp_011530_aizm, Sp_011540_epwz, Sp_011560_umiw, Sp_011570_rfcq, Sp_011600_sdci, Sp_011620_mxpo, Sp_011660_ehez, Sp_011711z598, Sp_011730_wzdm, Sp_011750_iqot, Sp_011760_zdgp, Sp_011770_gfsx, Sp_011790_cung, Sp_011830_fcwh, Sp_011890_wuzw, Sp_011910_fsht, Sp_011950_yeck, Sp_011960_yujh, Sp_012000_ixtx, Sp_012020_wqqs, Sp_012040_smmy, Sp_012100_grmt,
Sp_012140_kfdk, Sp_012160_nfxu, Sp_012230_fcqy, Sp_012270_rjum, Sp_012280_tqqs, Sp_012300_itsq, Sp_012350_mopx, Sp_012371z616, Sp_012400_ahsd, Sp_012410_srty, Sp_012430_xduz, Sp_012461z622, Sp_012510_yupt, Sp_012550_qwcq, Sp_012560_pfam, Sp_012590_xwij, Sp_012600_uczs, Sp_012610_dhgc, Sp_012690_xymh, Sp_012750_pezj, Sp_012760_mrcu, Sp_012830_sgnn, Sp_012870_ikoo, Sp_012910_axjp, Sp_012960_jtfx,
Sp_012970_oxdk, Sp_013010_rzwo, Sp_013050_egph, Sp_013100_qerk, Sp_013170_tsyo, Sp_013171z647, Sp_013180_akjt, Sp_013210_pgrg, Sp_013240_hjeo, Sp_013250_gtdq, Sp_013300_wqra, Sp_013301z648, Sp_013320_naof, Sp_013370_woho, Sp_013400_qwgu, Sp_013401z660, Sp_013500_ssxz, Sp_013670_zccf, Sp_013710_wapo, Sp_013730_tmpz, Sp_013750_fmcn, Sp_013760_qjmm, Sp_013810_tgod, Sp_013850_uwen, Sp_013910_eqwj,
Sp_013940_peni, Sp_013970_qrte, Sp_013991z676, Sp_014000_tkjs, Sp_014130_txwx, Sp_014140_gqgg, Sp_014150_cozg, Sp_014250_owyy, Sp_014260_fahd, Sp_014270_mfic, Sp_014340_ektj, Sp_014360_rqos, Sp_014490_aifc, Sp_014520_omnk, Sp_014530_xism, Sp_014550_jyjj, Sp_014580_pqhe, Sp_014620_dsee, Sp_014640_yxce, Sp_014670_mnix, Sp_014690_oeir, Sp_014700_ratf, Sp_014770_ntdm, Sp_014790_nstz, Sp_014840_wzpp,
Sp_014910_mzmo, Sp_014940_fchx, Sp_014960_fjjo, Sp_014980_nfhp, Sp_015010_rips, Sp_015030_pdzm, Sp_015040_ahyf, Sp_015160_gfcx, Sp_015191z711, Sp_015230_scah, Sp_015250_agko, Sp_015260_mnzf, Sp_015330_cuci, Sp_015360_azij, Sp_015430_qfwq, Sp_015580_xfek, Sp_015591z721, Sp_015810_qzxa, Sp_015811z725, Sp_015820_qrno, Sp_015870_mpry, Sp_015980_eppa, Sp_016140_pfyh, Sp_016260_qnqh, Sp_016270_tsyq,
Sp_016290_hnar, Sp_016370_gxgr, Sp_016430_rdfq, Sp_016440_surd, Sp_016460_yeze, Sp_016531z741, Sp_016570_kiny, Sp_016590_qhaw, Sp_016600_fgqk, Sp_016610_rass, Sp_016611z747, Sp_016611z748, Sp_016660_ceze, Sp_016800_ixyk, Sp_016810_kjsw, Sp_016820_jmos, Sp_016871z756, Sp_016880_prex, Sp_016940_doda, Sp_016960_jxar, Sp_017030_qigq, Sp_017060_xotm, Sp_017061z760, Sp_017070_nwdp, Sp_017100_cgfi,
Sp_017200_ypep, Sp_017350_frjx, Sp_017390_jufw, Sp_017450_tfht, Sp_017460_ropi, Sp_017490_auom, Sp_017550_jpcc, Sp_017570_ahwt, Sp_017600_tpoq, Sp_017620_pjxq, Sp_017670_cmzp, Sp_017740_hgfq, Sp_017760_uygn, Sp_017780_wune, Sp_017850_jxof, Sp_017880_swyz, Sp_017960_audu, Sp_017970_rjnw, Sp_018011z782, Sp_018020_ciyy, Sp_018120_hexx, Sp_018160_rghs, Sp_018181z792, Sp_018191z793, Sp_018220_kayu,
Sp_018260_rejh, Sp_018270_zrqs, Sp_018300_dohy, Sp_018370_xhmd, Sp_018380_mnqr, Sp_018630_otda, Sp_018680_dsar, Sp_018710_fseu, Sp_018790_dkzs, Sp_018821z806, Sp_018890_pzwn, Sp_018920_ffzh, Sp_019010_gena, Sp_019040_hzri, Sp_019070_ppex, Sp_019220_myet, Sp_019260_jiks, Sp_019270_ccon, Sp_019330_akhw, Sp_019360_wfou, Sp_019380_owgm, Sp_019460_yxju, Sp_019480_frcj, Sp_019580_dkdg, Sp_019670_uqqt,
Sp_019700_gzzd, Sp_019760_gerr, Sp_020030_fqha, Sp_020040_jyko, Sp_020041z840, Sp_020050_ngft, Sp_020110_jzyj, Sp_020140_rwax, Sp_020300_mcup, Sp_020310_wnin, Sp_020380_qzez, Sp_020450_rzwn, Sp_020640_yect, Sp_020650_jghu, Sp_020670_yoyo, Sp_020680_pzuk, Sp_020690_mket, Sp_020720_qiwq, Sp_020750_smke, Sp_020770_nkeq, Sp_020780_eawr, Sp_020790_cnpg, Sp_020820_yeau, Sp_020860_srif, Sp_020960_pesm,
Sp_020980_nupd, Sp_021000_pkgf, Sp_021040_conx, Sp_021061z861, Sp_021220_oais, Sp_021260_ogdz, Sp_021310_wfhp, Sp_021380_cniz, Sp_021440_woai, Sp_021520_oojd, Sp_021530_yhpc, Sp_021560_kqew, Sp_021610_powa, Sp_021620_kqwd, Sp_021710_eeos, Sp_021780_jzjj, Sp_021800_rzmx, Sp_021810_twdn, Sp_021860_ipha, Sp_021900_ntie, Sp_021960_hxuk, Sp_022031z888, Sp_022040_oqts, Sp_022071z891, Sp_022180_nann,
Sp_022230_wrws, Sp_022240_niqy, Sp_022280_xyzq, Sp_022330_mnop, Sp_022410_pnpr, Sp_022500_hamp, Sp_022550_cafe, Sp_022680_tnpp, Sp_022700_ssji, Sp_022760_hdud, Sp_022780_iqwn, Sp_022900_gihj, Sp_022930_qmex, Sp_022970_wtgz, Sp_023000_wirp, Sp_023030_jcto, Sp_023070_nsgj, Sp_023080_zgfj, Sp_023090_ietn, Sp_023120_xyzt, Sp_023150_jmtw, Sp_023170_ocqo, Sp_023200_cefu, Sp_023220_iumo, Sp_023250_kwza,
Sp_023290_suca, Sp_023420_kxuh, Sp_023430_ogqu, Sp_023470_arsq, Sp_023520_maiw, Sp_023660_ctue, Sp_023690_uuey, Sp_023730_znpw, Sp_023760_hctp, Sp_023890_agpe, Sp_023920_ennd, Sp_023930_takt, Sp_023950_chqp, Sp_024020_krri, Sp_024030_pgdj, Sp_024050_ykkm, Sp_024060_mgtm, Sp_024091z948, Sp_024151z951, Sp_024280_ezyr, Sp_024290_kngr, Sp_024320_yhny, Sp_024390_rmod, Sp_024410_cxir, Sp_024440_aqdm,
Sp_024460_gzph, Sp_024490_etgk, Sp_024530_hine, Sp_024560_rwqn, Sp_024590_tkqx, Sp_024600_neaf, Sp_024610_ayxg, Sp_024640_csri, Sp_024730_swoi, Sp_024780_ydyr, Sp_024800_otga, Sp_024830_tazs, Sp_024900_uzyy, Sp_024910_nchh, Sp_024920_sgfq, Sp_024970_sghj, Sp_025010_rhkj, Sp_025020_pqrk, Sp_025041z972, Sp_025050_mxmh, Sp_025090_woph, Sp_025100_pcos, Sp_025110_iqaf, Sp_025140_mazi, Sp_025160_sqam,
Sp_025180_kxqk, Sp_025190_uoff, Sp_025210_jyhj, Sp_025270_gqjw, Sp_025290_xunu, Sp_025350_ccww, Sp_025500_zzyt, Sp_025511z986, Sp_025551z988, Sp_025560_gwqf, Sp_025570_tenp, Sp_025580_ofqs, Sp_025590_cqja, Sp_025640_mdkp, Sp_025710_ards, Sp_025750_odun, Sp_025770_uzjx, Sp_025801z995, Sp_025840_dwfz, Sp_025880_dxkt, Sp_025950_hykf, Sp_026001z1005, Sp_026030_wsqh, Sp_026050_uhpz, Sp_026060_iiet,
Sp_026080_idgw, Sp_026150_fauw, Sp_026220_mguw, Sp_026230_nrdw, Sp_026340_jtfo, Sp_026460_kftk, Sp_026471z1017, Sp_026471z1018, Sp_026500_dwis, Sp_026580_dqhn, Sp_026590_nrqz, Sp_026600_aqtc, Sp_026700_gjri, Sp_026710_ytnc, Sp_026751z1028, Sp_026890_xcys, Sp_027051z1033, Sp_027090_sfhu, Sp_027100_muma, Sp_027110_ffix, Sp_027130_ogme, Sp_027250_hrjs, Sp_027340_hipy, Sp_027360_ksii, Sp_027390_qqes,
Sp_027491z1044, Sp_027500_apyd, Sp_027510_zjch, Sp_027570_gwjx, Sp_027620_xdmn, Sp_027690_gdsm, Sp_027700_ynrt, Sp_027720_ieyq, Sp_027790_tphi, Sp_027800_iwai, Sp_027840_qkng, Sp_027941z1053, Sp_027980_ucxp, Sp_028010_rtnx, Sp_028020_doqm, Sp_028021z1057, Sp_028040_xqcm, Sp_028090_pzqt, Sp_028150_psos, Sp_028180_arxd, Sp_028190_kowp, Sp_028270_yakm, Sp_028410_fxuq, Sp_028490_tzsk, Sp_028550_rhso,
Sp_028580_pgyy, Sp_028590_ntku, Sp_028650_mqht, Sp_028680_ntko, Sp_028750_qmjr, Sp_028751z1072, Sp_028880_knhe, Sp_028940_rnua, Sp_029010_hnyh, Sp_029110_nrhe, Sp_029150_dgpr, Sp_029180_czto, Sp_029211z1089, Sp_029230_wtge, Sp_029320_zxwd, Sp_029340_jeez, Sp_029350_fitx, Sp_029430_dcec, Sp_029440_entg, Sp_029480_wphi, Sp_029610_rjma, Sp_029680_iiwz, Sp_029730_hsqr, Sp_029860_xydx, Sp_029880_dcnm,
Sp_029930_dftu, Sp_029980_oimt, Sp_030060_pfdt, Sp_030070_swme, Sp_030110_wnfi, Sp_030140_qjuy, Sp_030190_yata, Sp_030200_fzcp, Sp_030201z1118, Sp_030221z1121, Sp_030270_rfxs, Sp_030310_oduc, Sp_030430_gtox, Sp_030510_hsxt, Sp_030540_nxcr, Sp_030561z1131, Sp_030600_pkqp, Sp_030630_fjqz, Sp_030680_aipd, Sp_030710_cxsc, Sp_030720_cqmr, Sp_030770_jrff, Sp_030870_hojp, Sp_030880_akat, Sp_030890_gomr,
Sp_030910_qpec, Sp_030920_ttan, Sp_030960_nrqm, Sp_030990_oiop, Sp_031020_xnuy, Sp_031030_kwtt, Sp_031040_frad, Sp_031080_ptfx, Sp_031090_wakd, Sp_031110_aqmg, Sp_031140_rmpq, Sp_031160_ogsa, Sp_031220_eepi, Sp_031310_cdtc, Sp_031340_mtkg, Sp_031360_qrag, Sp_031410_prpq, Sp_031430_ccru, Sp_031480_xrfo, Sp_031500_eonj, Sp_031510_oiea, Sp_031520_kdfa, Sp_031560_rrhr, Sp_031591z1160, Sp_031680_pyfs,
Sp_031740_snco, Sp_031760_yyfu, Sp_031810_ycqu, Sp_031950_xgzt, Sp_032000_tcct, Sp_032010_yuqs, Sp_032030_kpdw, Sp_032040_fyfh, Sp_032080_oodw, Sp_032100_wfyo, Sp_032140_rzet, Sp_032160_tzdp, Sp_032170_zpda, Sp_032190_hyih, Sp_032300_tfrj, Sp_032340_sjff, Sp_032410_eiht, Sp_032520_zjrj, Sp_032560_gdsc, Sp_032570_kzus, Sp_032630_znmg, Sp_032760_dddf, Sp_032780_cscf, Sp_032850_oiey, Sp_032880_gxac,
Sp_032891z1183, Sp_032900_amdo, Sp_032910_kezp, Sp_032980_hfcz, Sp_032991z1190, Sp_033040_uuef, Sp_033080_qtmw, Sp_033100_eiso, Sp_033110_oanj, Sp_033111z1197, Sp_033191z1200, Sp_033220_tsqp, Sp_033240_pjmq, Sp_033250_jpic, Sp_033280_ssaz, Sp_033290_fcxh, Sp_033370_fqqy, Sp_033390_jheq, Sp_033430_uuxs, Sp_033500_ihfk, Sp_033520_xpyw, Sp_033581z1209, Sp_033650_qdon, Sp_033680_jrqw, Sp_033711z1221,
Sp_033740_yzdh, Sp_033751z1228, Sp_033830_quqg, Sp_033860_ytxx, Sp_033880_ogsd, Sp_033881z1238, Sp_033891z1239, Sp_033920_gspo, Sp_034040_wzsj, Sp_034060_ymej, Sp_034070_tyqs, Sp_034090_dnua, Sp_034110_zgff, Sp_034170_odym, Sp_034190_jkyw, Sp_034220_totz, Sp_034240_uaii, Sp_034280_zteo, Sp_034351z1334, Sp_034400_dcti, Sp_034460_traz, Sp_034490_cxes, Sp_034640_jxfg, Sp_034680_odjt, Sp_034711z1340,
Sp_034740_orwa, Sp_034801z1343, Sp_034830_mouq, Sp_034920_hsit, Sp_034930_ftfr, Sp_034940_zgyt, Sp_035030_npwm, Sp_035040_tnti, Sp_035060_arzx, Sp_035150_qgmo, Sp_035180_cfxx, Sp_035210_mgmd, Sp_035240_osox, Sp_035260_uoqm, Sp_035270_ydmz, Sp_035400_dgwm, Sp_035440_payj, Sp_035470_jjrg, Sp_035490_udpp, Sp_035510_yuxd, Sp_035551z1364, Sp_035670_czfw, Sp_035830_cyaw, Sp_035920_ydzz, Sp_035930_jurr,
Sp_036000_ggiy, Sp_036040_fwgm, Sp_036050_odsy, Sp_036100_twaa, Sp_036110_jeua, Sp_036150_wnzp, Sp_036190_ezju, Sp_036210_xrnn, Sp_036220_xhyj, Sp_036230_mpjj, Sp_036280_ioua, Sp_036290_szor, Sp_036330_oehq, Sp_036370_aqei, Sp_036380_yqtj, Sp_036441z1404, Sp_036450_tzms, Sp_036540_sthw, Sp_036660_ajqy, Sp_036710_pmuw, Sp_036760_dzka, Sp_036780_ufwc, Sp_036840_sagd, Sp_036850_hsfq, Sp_036861z1414,
Sp_036871z1415, Sp_036930_yfqx, Sp_036950_pnze, Sp_036980_ydmr, Sp_037020_othq, Sp_037030_rxkg, Sp_037080_dwzq, Sp_037090_udxf, Sp_037150_ihiq, Sp_037151z1425, Sp_037171z1426, Sp_037250_fjye, Sp_037260_zuxt, Sp_037310_jysd, Sp_037320_shdz, Sp_037380_nifd, Sp_037490_isen, Sp_037500_eytm, Sp_037530_uqpo, Sp_037560_umhc, Sp_037620_geff, Sp_037630_pooy, Sp_037670_qdce, Sp_037680_fxrq, Sp_037700_fpmo,
Sp_037720_oscd, Sp_037791z1444, Sp_037890_pjqd, Sp_038040_eosd, Sp_038050_rktw, Sp_038080_erij, Sp_038110_eqgq, Sp_038130_hwxt, Sp_038260_kxzx, Sp_038261z1454, Sp_038270_oahp, Sp_038340_krtz, Sp_038350_ofig, Sp_038460_wqjk, Sp_038480_mosn, Sp_038620_wmds, Sp_038670_jpyr, Sp_038700_ugto, Sp_038740_sosp, Sp_038910_uekx, Sp_038920_kxzf, Sp_038931z1466, Sp_039040_kjyp, Sp_039060_fwxh, Sp_039100_zjjy,
Sp_039141z1475, Sp_039161z1478, Sp_039220_imgr, Sp_039280_mgox, Sp_039351z1490, Sp_039390_pxmq, Sp_039421z1495, Sp_039460_czds, Sp_039490_dxdr, Sp_039520_mnno, Sp_039540_qknh, Sp_039550_toft, Sp_039580_iyyu, Sp_039620_khuf, Sp_039640_dehz, Sp_039650_qmma, Sp_039680_iomx, Sp_039730_sajz, Sp_039780_ijwt, Sp_039790_dmuf, Sp_039810_uypy, Sp_039870_pykx, Sp_039920_dseo, Sp_039950_jajn, Sp_039970_itqx,
Sp_040000_ztxd, Sp_040100_prfj, Sp_040120_nwge, Sp_040131z1504, Sp_040180_nkmx, Sp_040250_geuu, Sp_040340_zyjf, Sp_040460_mhwf, Sp_040500_kurj, Sp_040550_seaa, Sp_040570_hxzp, Sp_040630_pshw, Sp_040660_isdo, Sp_040680_pddx, Sp_040780_rjgj, Sp_040860_qftf, Sp_040880_ozxu, Sp_040910_rhaa, Sp_040930_wecs, Sp_040940_dwih, Sp_040970_ppcu, Sp_041000_gcec, Sp_041070_xeca, Sp_041090_cnxw, Sp_041110_gzuq,
Sp_041120_iasz, Sp_041130_hpja, Sp_041140_acxw, Sp_041160_ieyo, Sp_041180_rtgt, Sp_041301z1537, Sp_041301z1538, Sp_041350_tsni, Sp_041430_wwou, Sp_041470_muzn, Sp_041491z1560, Sp_041500_hfnx, Sp_041520_demd, Sp_041580_xfhf, Sp_041630_atjw, Sp_041650_wnss, Sp_041680_caji, Sp_041690_jrkh, Sp_041850_gqri, Sp_041870_qiji, Sp_042030_fpyg, Sp_042040_ddzr, Sp_042091z1591, Sp_042140_xenr, Sp_042150_uyuk,
Sp_042180_prkj, Sp_042261z1608, Sp_042270_cqzf, Sp_042280_dfgw, Sp_042290_ugjt, Sp_042310_rkac, Sp_042320_ymep, Sp_042330_kiwa, Sp_042340_zzmq, Sp_042370_qeih, Sp_042380_qjis, Sp_042390_mzyr, Sp_042500_ymxy, Sp_042510_soji, Sp_042590_rjko, Sp_042720_dupk, Sp_042760_nuqz, Sp_042820_oddy, Sp_042860_taxt, Sp_042880_ghyg, Sp_042890_gpmi, Sp_042900_yogn, Sp_043000_qsdx, Sp_043040_jhuy, Sp_043060_ertt,
Sp_043070_cugx, Sp_043110_nahs, Sp_043130_iuan, Sp_043161z1639, Sp_043190_gcix, Sp_043200_ftiu, Sp_043260_pwje, Sp_043280_zdcu, Sp_043330_xkec, Sp_043410_kqwo, Sp_043430_pquk, Sp_043440_qkha, Sp_043450_qdgs, Sp_043461z1646, Sp_043530_knys, Sp_043650_cjtc, Sp_043670_kgys, Sp_043700_qura, Sp_043710_aacs, Sp_043790_ywjk, Sp_043860_axey, Sp_043870_yxkc, Sp_043950_gawc, Sp_044050_kpgw, Sp_044080_mpfo,
Sp_044110_ehgw, Sp_044130_fakd, Sp_044170_zmoc, Sp_044230_meqy, Sp_044261z1673, Sp_044360_nduj, Sp_044380_zest, Sp_044400_hwmd, Sp_044410_ekkr, Sp_044420_izpn, Sp_044440_eciy, Sp_044490_tkyx, Sp_044530_kwfk, Sp_044540_hfxq, Sp_044590_aoey, Sp_044660_yikp, Sp_044680_mtya, Sp_044690_xxri, Sp_044740_cxrr, Sp_044750_kaek, Sp_044760_qkyg, Sp_044770_woqj, Sp_044810_jukg, Sp_044830_weky, Sp_044911z1687,
Sp_044920_jyiz, Sp_044921z1693, Sp_044970_fpje, Sp_044990_kagd, Sp_045000_fhxz, Sp_045050_osjk, Sp_045060_nfpy, Sp_045080_nssr, Sp_045130_picm, Sp_045340_dozk, Sp_045390_kmyg, Sp_045470_sewy, Sp_045570_etgw, Sp_045590_qdat, Sp_045720_aghg, Sp_045740_qoqn, Sp_045780_ixge, Sp_045820_axng, Sp_045970_eima, Sp_046001z1716, Sp_046010_azkm, Sp_046020_dcrn, Sp_046070_emtd, Sp_046130_ugjj, Sp_046150_efot,
Sp_046200_yrjw, Sp_046240_wzmm, Sp_046350_qrjo, Sp_046360_yneu, Sp_046370_fjuw, Sp_046480_fmth, Sp_046500_wdjg, Sp_046510_zhyu, Sp_046540_scfg, Sp_046600_fruk, Sp_046690_sjiw, Sp_046730_kynj, Sp_046750_uwse, Sp_046780_nzoi, Sp_046800_qwck, Sp_046810_aapc, Sp_046901z1740, Sp_046950_fuoe, Sp_046960_mejx, Sp_047011z1750, Sp_047020_qanz, Sp_047160_snuk, Sp_047220_sodq, Sp_047320_zaxd, Sp_047330_otrr,
Sp_047340_aqug, Sp_047370_jmpy, Sp_047410_ssin, Sp_047480_fyeu, Sp_047500_iecr, Sp_047510_xxss, Sp_047690_fnmy, Sp_047700_xinq, Sp_047790_uoiu, Sp_047890_hkyd, Sp_047920_qnoj, Sp_047940_ustt, Sp_047970_yhhz, Sp_048020_ksrs, Sp_048040_kear, Sp_048080_tdss, Sp_048111z1766, Sp_048121z1767, Sp_048150_hkqi, Sp_048190_wgha, Sp_048510_dmif, Sp_048540_ejsq, Sp_048550_xxjh, Sp_048661z1781, Sp_048720_kaoa,
Sp_048750_oise, Sp_048780_kunr, Sp_048810_fgge, Sp_048840_dtyh, Sp_048930_ojmz, Sp_048970_hsnh, Sp_048990_yact, Sp_049031z1789, Sp_049060_koka, Sp_049091z1796, Sp_049100_djeq, Sp_049110_ixgn, Sp_049140_tjnh, Sp_049260_gsti, Sp_049290_opju, Sp_049340_pjyi, Sp_049370_wwum, Sp_049400_ffhr, Sp_049450_ejkn, Sp_049460_edus, Sp_049470_nacp, Sp_049491z1807, Sp_049561z1810, Sp_049690_zrrk, Sp_049730_dsjn,
Sp_049770_geqm, Sp_049890_rmed, Sp_050001z1818, Sp_050030_copd, Sp_050080_djuw, Sp_050100_pdam, Sp_050120_xxqa, Sp_050210_xoar, Sp_050240_ueda, Sp_050250_gouu, Sp_050280_ygji, Sp_050310_zopk, Sp_050320_roth, Sp_050330_orqe, Sp_050380_nrqo, Sp_050460_qzcj, Sp_050470_ptpo, Sp_050480_pozw, Sp_050520_sfxp, Sp_050580_nnxz, Sp_050600_uazi, Sp_050630_woua, Sp_050650_radp, Sp_050670_awjy, Sp_050771z1843,
Sp_050791z1846, Sp_050800_dhra, Sp_050861z1851, Sp_050890_onwx, Sp_050900_pzud, Sp_050981z1853, Sp_051090_mkpk, Sp_051100_jzaa, Sp_051130_zyrd, Sp_051160_pupk, Sp_051251z1860, Sp_051270_ecyp, Sp_051320_twma, Sp_051340_mgnn, Sp_051410_emaw, Sp_051470_iycj, Sp_051500_xomr, Sp_051520_pogh, Sp_051570_gnyk, Sp_051620_iymu, Sp_051630_ssst, Sp_051651z1882, Sp_051710_gpco, Sp_051711z1884, Sp_051730_xugc,
Sp_051750_shdw, Sp_051770_hqej, Sp_051780_hzfq, Sp_051840_gnna, Sp_051870_ihnn, Sp_051900_iikq, Sp_051910_ypoz, Sp_051920_gmcc, Sp_051950_xdrc, Sp_052000_anyg, Sp_052050_ywuc, Sp_052170_fixg, Sp_052260_ihkm, Sp_052310_diss, Sp_052320_didu, Sp_052350_fzpg, Sp_052390_ftsp, Sp_052410_grzz, Sp_052450_iche, Sp_052520_hqgd, Sp_052530_udii, Sp_052580_fwfc, Sp_052590_zopa, Sp_052611z1910, Sp_052630_emjn,
Sp_052720_wogz, Sp_052730_qyhg, Sp_052740_quys, Sp_052780_zgfi, Sp_052800_gxnr, Sp_052840_jjwx, Sp_052850_xswx, Sp_052990_aahi, Sp_053010_ojfd, Sp_053051z1920, Sp_053061z1923, Sp_053150_pjzg, Sp_053180_jcxy, Sp_053220_nihs, Sp_053270_spjz, Sp_053280_etkt, Sp_053330_oygo, Sp_053361z1933, Sp_053370_xkzq, Sp_053371z1935, Sp_053390_ritr, Sp_053450_drfe, Sp_053451z1939, Sp_053521z1944, Sp_053530_qzrt,
Sp_053560_jtge, Sp_053571z1947, Sp_053670_omjn, Sp_053690_wmww, Sp_053700_whax, Sp_053751z1953, Sp_053751z1954, Sp_053770_jxfc, Sp_053840_izak, Sp_053910_rszc, Sp_053920_jtzz, Sp_053990_mrqa, Sp_054090_ppje, Sp_054141z1961, Sp_054160_ruit, Sp_054171z1965, Sp_054190_wopx, Sp_054320_mjwh, Sp_054341z1976, Sp_054420_ycik, Sp_054630_euop, Sp_054650_innh, Sp_054660_fxnt, Sp_054670_rcdu, Sp_054680_kcfz,
Sp_054780_eemm, Sp_054790_xkjy, Sp_054910_xowc, Sp_054950_zkyw, Sp_055030_itjt, Sp_055090_wxju, Sp_055100_cjzj, Sp_055180_jnzu, Sp_055230_wtkc, Sp_055250_xfdy, Sp_055320_nnhk, Sp_055530_kksp, Sp_055620_kwhr, Sp_055730_rfdh, Sp_055750_ydqe, Sp_055820_oaod, Sp_055840_ghwx, Sp_055850_xqpd, Sp_055930_nwqt, Sp_055931z2015, Sp_055990_yuqk, Sp_055991z2020, Sp_056001z2021, Sp_056050_sikx, Sp_056060_qyoz,
Sp_056110_suwa, Sp_056120_afgq, Sp_056150_tfii, Sp_056180_ztnj, Sp_056250_iudq, Sp_056310_xuqe, Sp_056340_iarj, Sp_056360_qqge, Sp_056380_ozhy, Sp_056390_gyxa, Sp_056410_cffr, Sp_056420_papo, Sp_056490_wiuz, Sp_056590_kgrs, Sp_056680_yywt, Sp_056700_tycm, Sp_056710_dzuy, Sp_056750_mijq, Sp_056760_rown, Sp_056810_quiy, Sp_056840_qidc, Sp_056850_nngi, Sp_056880_utzi, Sp_057080_zuji, Sp_057100_axot,
Sp_057120_cdwn, Sp_057131z2058, Sp_057210_wxdz, Sp_057260_htpx, Sp_057270_jteo, Sp_057310_emks, Sp_057311z2074, Sp_057320_shdx, Sp_057340_mrdx, Sp_057350_pmsr, Sp_057351z2075, Sp_057370_nnun, Sp_057431z2080, Sp_057570_pnqm, Sp_057610_yjzg, Sp_057650_wuuo, Sp_057700_npsu, Sp_057780_yrxi, Sp_057800_qntg, Sp_057820_dwmw, Sp_057830_znmu, Sp_057840_eqzm, Sp_057850_zgnu, Sp_057910_imqh, Sp_057920_gcqp,
Sp_057930_cwtc, Sp_057961z2095, Sp_058060_unki, Sp_058140_ioue, Sp_058151z2108, Sp_058240_pmut, Sp_058280_mmyn, Sp_058300_nrtp, Sp_058320_uqzm, Sp_058330_opgn, Sp_058340_owmy, Sp_058370_fqhw, Sp_058420_zktk, Sp_058460_dxru, Sp_058490_wiju, Sp_058530_tcwo, Sp_058570_eszd, Sp_058580_gumg, Sp_058600_crcc, Sp_058611z2121, Sp_058630_zgho, Sp_058631z2122, Sp_058710_jezy, Sp_058720_rnuh, Sp_058810_wkha,
Sp_058830_ukpr, Sp_058880_sjkq, Sp_058910_jmkt, Sp_058940_sanm, Sp_059010_chuj, Sp_059040_hwjf, Sp_059050_frdp, Sp_059100_iafp, Sp_059260_juop, Sp_059270_wfco, Sp_059320_mnuj, Sp_059370_qgrm, Sp_059450_sgpn, Sp_059510_ksro, Sp_059530_fpee, Sp_059560_cofd, Sp_059590_fnyu, Sp_059640_wuom, Sp_059660_dijz, Sp_059750_assr, Sp_059760_xpdq, Sp_059780_wgek, Sp_059880_coqn, Sp_059910_zgyy, Sp_059930_hofk,
Sp_059960_wucs, Sp_059980_jtde, Sp_060030_zycu, Sp_060110_kocy, Sp_060150_xnrd, Sp_060210_rqms, Sp_060271z2163, Sp_060310_kmds, Sp_060390_jaup, Sp_060420_defs, Sp_060510_fhpd, Sp_060520_sjdg, Sp_060540_tyfh, Sp_060550_ipgo, Sp_060600_wmar, Sp_060630_hupu, Sp_060680_phqp, Sp_060820_mnkg, Sp_060980_ofra, Sp_061000_puiq, Sp_061060_tzwn, Sp_061120_hqdu, Sp_061170_kdsj, Sp_061180_ppfk, Sp_061230_uedu,
Sp_061261z2184, Sp_061280_hewz, Sp_061300_gxww, Sp_061330_cpis, Sp_061380_maxy, Sp_061470_dwxh, Sp_061490_hqzf, Sp_061500_erau, Sp_061510_zswt, Sp_061520_hmkq, Sp_061530_pcaq, Sp_061550_fmga, Sp_061600_geey, Sp_061820_oqga, Sp_061821z2199, Sp_061850_owdy, Sp_061870_dixq, Sp_061930_gcjw, Sp_061940_ygfc, Sp_062000_qsae, Sp_062080_phky, Sp_062100_jgme, Sp_062261z2214, Sp_062261z2215, Sp_062290_kzjp,
Sp_062310_iczy, Sp_062320_achz, Sp_062390_hjsj, Sp_062391z2219, Sp_062420_aisx, Sp_062480_pdhs, Sp_062500_hayx, Sp_062560_xczi, Sp_062580_ojqr, Sp_062590_wnhu, Sp_062601z2222, Sp_062630_ytnn, Sp_062691z2225, Sp_062711z2231, Sp_062770_jsdg, Sp_062780_spxw, Sp_062790_ugos, Sp_062800_jhai, Sp_062820_uoma, Sp_062830_cahp, Sp_062900_rxgj, Sp_062920_rrys, Sp_062930_qzff, Sp_062990_kkia, Sp_063000_xapr,
Sp_063050_ujup, Sp_063110_xnqj, Sp_063250_pxnk, Sp_063310_tciq, Sp_063361z2241, Sp_063380_prjc, Sp_063430_pqjh, Sp_063500_msxo, Sp_063610_ndmj, Sp_063760_cifq, Sp_063830_utyj, Sp_063840_txwp, Sp_063891z2255, Sp_063891z2256, Sp_063950_sani, Sp_063961z2267, Sp_064020_rckn, Sp_064080_rpwm, Sp_064110_uers, Sp_064170_aizt, Sp_064200_qspd, Sp_064300_tyfs, Sp_064311z2284, Sp_064350_wcnd, Sp_064410_szoa,
Sp_064420_ekjt, Sp_064440_xhun, Sp_064450_mwcq, Sp_064460_wqeo, Sp_064500_xdyq, Sp_064670_fjcz, Sp_064760_qzuw, Sp_064800_ekcp, Sp_064880_zunm, Sp_064970_oioz, Sp_065050_irzc, Sp_065080_yhod, Sp_065100_ujja, Sp_065120_srkz, Sp_065130_xsms, Sp_065170_uzwz, Sp_065200_mecj, Sp_065210_zdrs, Sp_065220_qncf, Sp_065360_snnk, Sp_065500_oddp, Sp_065580_xogu, Sp_065630_mptu, Sp_065660_rekh, Sp_065670_akgx,
Sp_065680_fexr, Sp_065700_esgu, Sp_065710_scjp, Sp_065751z2321, Sp_065780_wzad, Sp_065820_kjou, Sp_065830_yuec, Sp_066190_ewgc, Sp_066210_xohp, Sp_066240_rqjm, Sp_066251z2338, Sp_066280_phhd, Sp_066360_hgss, Sp_066430_sftq, Sp_066460_qnri, Sp_066490_dujg, Sp_066500_megm, Sp_066540_tokc, Sp_066560_hgjn, Sp_066650_apjk, Sp_066780_khjy, Sp_066800_giez, Sp_067070_kpmd, Sp_067140_fgiu, Sp_067180_yuqe,
Sp_067220_xiyp, Sp_067250_rfzw, Sp_067280_pgwp, Sp_067310_pfrs, Sp_067320_osgz, Sp_067340_gdtr, Sp_067341z2362, Sp_067350_aixp, Sp_067380_wguk, Sp_067460_wsoe, Sp_067480_zxcr, Sp_067570_ahmf, Sp_067630_yyhg, Sp_067660_ujpt, Sp_067690_fagq, Sp_067730_kgsx, Sp_067740_pdik, Sp_067750_fypg, Sp_067760_dkps, Sp_067840_xnsr, Sp_067841z2372, Sp_067890_ftce, Sp_067931z2374, Sp_067931z2375, Sp_067940_rwdj,
Sp_067960_onsg, Sp_067990_pzrp, Sp_068070_suto, Sp_068190_aoiq, Sp_068350_jkig, Sp_068371z2395, Sp_068371z2396, Sp_068481z2397, Sp_068490_qhfh, Sp_068500_rmfu, Sp_068560_xxfe, Sp_068580_yppm, Sp_068660_pemi, Sp_068670_zoqj, Sp_068700_kkym, Sp_068730_zhiq, Sp_068760_tkdd, Sp_068780_igim, Sp_068810_afdr, Sp_068920_foyf, Sp_069020_iqsw, Sp_069250_fpxs, Sp_069280_wquq, Sp_069390_cpwt, Sp_069450_gcjf,
Sp_069460_scyo, Sp_069570_qnxi, Sp_069580_caza, Sp_069630_omox, Sp_069691z2425, Sp_069710_yptu, Sp_069760_trmk, Sp_069790_dton, Sp_069860_zqox, Sp_069880_twsj, Sp_069940_xpeh, Sp_069970_emrs, Sp_070030_zgkm, Sp_070040_ifjw, Sp_070100_fgre, Sp_070101z2437, Sp_070140_cnyr, Sp_070150_suzc, Sp_070151z2439, Sp_070210_tiuu, Sp_070220_gcwx, Sp_070240_fkxj, Sp_070380_scii, Sp_070410_afae, Sp_070440_harq,
Sp_070480_esgt, Sp_070490_szcx, Sp_070540_ngti, Sp_070571z2458, Sp_070660_engm, Sp_070700_ygjf, Sp_070710_afuq, Sp_070810_ipti, Sp_070840_qdaq, Sp_070850_qire, Sp_070860_znjm, Sp_071001z2466, Sp_071100_gcfg, Sp_071110_unah, Sp_071140_msry, Sp_071160_yrmw, Sp_071210_aukg, Sp_071240_odew, Sp_071320_ekpp, Sp_071360_riop, Sp_071380_jfgm, Sp_071400_sipo, Sp_071460_dkfw, Sp_071500_shoz, Sp_071540_oidj,
Sp_071560_rtxq, Sp_071570_rhwp, Sp_071600_ifwj, Sp_071660_rriz, Sp_071680_qcwx, Sp_071730_rywn, Sp_071760_neoa, Sp_071770_pcit, Sp_071830_nwhj, Sp_071840_nwda, Sp_071861z2505, Sp_071980_meee, Sp_072020_rukc, Sp_072050_qzmh, Sp_072091z2524, Sp_072140_dnrk, Sp_072151z2529, Sp_072170_qftt, Sp_072180_fcen, Sp_072230_dtom, Sp_072300_ytmm, Sp_072330_jtta, Sp_072370_nerh, Sp_072380_hzup, Sp_072410_xmke,
Sp_072470_fsnp, Sp_072480_srgo, Sp_072560_fdtc, Sp_072580_ozny, Sp_072590_smpz, Sp_072610_ptgz, Sp_072620_oksn, Sp_072630_nkfk, Sp_072750_ujxs, Sp_072780_xatg, Sp_072841z2544, Sp_072861z2551, Sp_072871z2552, Sp_072871z2554, Sp_073030_gzxc, Sp_073060_curf, Sp_073070_hukk, Sp_073100_mtog, Sp_073110_knoh, Sp_073130_uset, Sp_073140_pupn, Sp_073260_kiyo, Sp_073270_hmaq, Sp_073370_ggws, Sp_073380_gznq,
Sp_073410_ppgy, Sp_073420_jwid, Sp_073450_qsty, Sp_073460_dikm, Sp_073700_mhnx, Sp_073710_rgmq, Sp_073711z2575, Sp_073770_ydmd, Sp_073820_itxf, Sp_073890_nidq, Sp_073900_qpfh, Sp_073920_ncij, Sp_073950_cfcx, Sp_073980_gzfk, Sp_074030_ntxt, Sp_074260_jtpn, Sp_074271z2590, Sp_074350_typp, Sp_074400_frcw, Sp_074460_ynai, Sp_074480_jjst, Sp_074490_tefy, Sp_074500_uxss, Sp_074540_nijo, Sp_074600_kfje

Regulon: Sp_005840_iyxx targets
